RNA biosynthesis > RNA polymerase II-dependent transcription > transcription elongation > PAF1C transcription initiation and elongation complex > component VIP5/RTF1
Eucalyptus grandis, MapMan bin assignment (PLAZA 5.0)

Identifier: 15.3.5.1.3
Parent bin: RNA biosynthesis > RNA polymerase II-dependent transcription > transcription elongation > PAF1C transcription initiation and elongation complex

Genes assigned to this bin (1):
- LOC104445308 (protein RTF1 homolog)
